Organism: Rhodonellum psychrophilum GCM71 = DSM 17998. Proteins placed by automatic annotation (unreviewed entries).

Member: phosphatidylglycerol--prolipoprotein diacylglyceryl transferase (EC 2.5.1.145). Genes: lgt (P872_01160, U5C6U1)
  L-cysteinyl-[prolipoprotein] + a 1,2-diacyl-sn-glycero-3-phospho-(1'-sn-glycerol) = an S-1,2-diacyl-sn-glyceryl-L-cysteinyl-[prolipoprotein] + sn-glycerol 1-phosphate + H(+) [RHEA:56712]

Pathway: lipoprotein biosynthesis (diacylglyceryl transfer) (protein modification) in Rhodonellum psychrophilum GCM71 = DSM 17998.
